# Oxidative phosphorylation - Nitrososphaera viennensis
KEGG pathway nvn00190
Organism: Nitrososphaera viennensis (Prokaryotes > Archaea > Nitrososphaerota > Nitrososphaera)
Derived from the reference map by orthology, which does not show that the pathway is active here.
Class: Metabolism > Energy metabolism

## Reactions
Succinate + Quinone => Fumarate + Hydroquinone. Quinone + Succinate <=> Hydroquinone + Fumarate (R02164, EC 1.3.5.1). Catalysed by succinate dehydrogenase flavoprotein subunit: sdhA (NVIE_002760); succinate dehydrogenase iron-sulfur subunit: sdhB (NVIE_002730); succinate dehydrogenase cytochrome b subunit: sdhC (NVIE_002750); succinate dehydrogenase membrane anchor subunit: sdhD (NVIE_002740).
Ubiquinone + NADH + H+ => Ubiquinol + NAD+. Ubiquinone + NADH + H+ + 4 H+ <=> Ubiquinol + NAD+ + 4 H+ (R11945, EC 7.1.1.2). Catalysed by NADH-quinone oxidoreductase subunit B: nuoB (NVIE_011660); NADH-quinone oxidoreductase subunit H: nuoH (NVIE_011640); NADH-quinone oxidoreductase subunit I: nuoI (NVIE_011630); NADH-quinone oxidoreductase subunit J: nuoJ (NVIE_011620); NADH-quinone oxidoreductase subunit K: nuoK (NVIE_011610); NADH-quinone oxidoreductase subunit L: nuoL (NVIE_011590); NADH-quinone oxidoreductase subunit N: nuoN (NVIE_011580).

## Other genes on the map
ctaB-1 (NVIE_003410): protoheme IX farnesyltransferase [K02257; EC 2.5.1.141]
ctaB-2 (NVIE_024370): protoheme IX farnesyltransferase [K02257; EC 2.5.1.141]
coxA2 (NVIE_001340): heme-copper oxidase subunit I [K02274; EC 7.1.1.9]
coxA1 (NVIE_027540): heme-copper oxidase subunit I [K02274; EC 7.1.1.9]
coxB (NVIE_027530): putative heme-copper oxidase subunit II [K02275; EC 7.1.1.9]
atpA (NVIE_022900): archaeal A1A0-type ATP synthase, subunit A [K02117; EC 7.1.2.2, 7.2.2.1]
atpB (NVIE_022910): archaeal A1A0-type ATP synthase, subunit B [K02118]
atpC (NVIE_022990): archaeal A1A0-type ATP synthase, subunit C [K02119]
atpD (NVIE_022920): archaeal A1A0-type ATP synthase, subunit D [K02120]
atpE (NVIE_022890): archaeal A1A0-type ATP synthase, subunit E [K02121]
atpF (NVIE_005620): archaeal A1A0-type ATP synthase, subunit F [K02122]
NVIE_018270: hypothetical protein [K02107]
atpI (NVIE_022970): archaeal A1A0-type ATP synthase, subunit I [K02123]
ppa (NVIE_025540): inorganic pyrophosphatase [K01507; EC 3.6.1.1]

## Modules complete in this genome
Succinate dehydrogenase, prokaryotes (M00149)
